# Scytonema sp. HK-05 NIES-2130

Carbohydrate-active enzymes of this genome, by CAZy family (locus or protein name [GenBank protein]).
Taxonomy ID: 1137095
Lineage: cellular organisms; Bacteria; Bacillati; Cyanobacteriota/Melainabacteria group; Cyanobacteriota; Cyanophyceae; Nostocales; Scytonemataceae; Scytonema; unclassified Scytonema
Glycoside Hydrolases (GH) in 56 proteins; GlycosylTransferases (GT) in 164 proteins; Polysaccharide Lyases (PL) in 1 proteins; Carbohydrate Esterases (CE) in 3 proteins; Carbohydrate-Binding Modules (CBM) in 13 proteins

GH1
  SAMD00079811_56630 [BAY48044.1]
  SAMD00079811_66660 [BAY49037.1]
GH2
  SAMD00079811_66920 [BAY49063.1]
GH3
  SAMD00079811_29890 [BAY45386.1]
GH5
  SAMD00079811_39570 [BAY46348.1]
GH5+CBM2
  SAMD00079811_23510 [BAY44749.1]
GH8
  SAMD00079811_23640 [BAY44762.1]
GH10
  SAMD00079811_48730 [BAY47256.1]
  SAMD00079811_05630 [BAY42985.1]
GH13
  SAMD00079811_35430 [BAY45936.1]
  SAMD00079811_44080 [BAY46795.1]
  SAMD00079811_20530 (fragment) [BAY44453.1]
  SAMD00079811_58210 [BAY48200.1]
  SAMD00079811_41870 [BAY46575.1]
  SAMD00079811_44260 [BAY46811.1]
GH13+CBM20
  SAMD00079811_57270 [BAY48108.1]
GH15
  SAMD00079811_51850 [BAY47567.1]
GH23
  SAMD00079811_15870 [BAY43993.1]
GH24
  SAMD00079811_78130 [BAY50184.1]
GH28
  SAMD00079811_79220 (PehA) [BAY50293.1]
GH31
  SAMD00079811_54210 [BAY47802.1]
  SAMD00079811_50450 [BAY47427.1]
  SAMD00079811_51300 [BAY47512.1]
GH38
  SAMD00079811_16200 [BAY44026.1]
GH43
  SAMD00079811_69270 [BAY49298.1]
GH57
  SAMD00079811_20770 [BAY44477.1]
  SAMD00079811_57740 [BAY48154.1]
  SAMD00079811_15800 [BAY43986.1]
GH65
  SAMD00079811_09870 [BAY43407.1]
  SAMD00079811_74250 [BAY49796.1]
GH73
  SAMD00079811_57990 [BAY48178.1]
GH74
  SAMD00079811_68890 [BAY49260.1]
GH77
  SAMD00079811_76910 [BAY50062.1]
  SAMD00079811_22750 [BAY44674.1]
GH100
  SAMD00079811_13430 [BAY43761.1]
  SAMD00079811_73700 [BAY49741.1]
GH102
  SAMD00079811_68270 [BAY49198.1]
  SAMD00079811_08360 [BAY43257.1]
GH104
  SAMD00079811_16930 [BAY44099.1]
GH116
  SAMD00079811_23730 [BAY44771.1]
GH133
  SAMD00079811_40160 [BAY46405.1]
  SAMD00079811_42630 [BAY46650.1]
GH176
  SAMD00079811_49810 [BAY47363.1]
GHnc
  SAMD00079811_60100 [BAY48387.1]
  SAMD00079811_18910 [BAY44295.1]
  SAMD00079811_76530 [BAY50024.1]
  SAMD00079811_60110 [BAY48388.1]
  SAMD00079811_75990 [BAY49970.1]
  SAMD00079811_04870 [BAY42909.1]
GT1
  SAMD00079811_72400 [BAY49611.1]
  SAMD00079811_45010 [BAY46886.1]
  SAMD00079811_24600 [BAY44858.1]
  SAMD00079811_00650 [BAY42488.1]
  SAMD00079811_44440 [BAY46829.1]
GT2
  SAMD00079811_29580 [BAY45355.1]
  SAMD00079811_05570 [BAY42979.1]
  SAMD00079811_30840 [BAY45481.1]
  SAMD00079811_53520 [BAY47733.1]
  SAMD00079811_54800 [BAY47861.1]
  SAMD00079811_25640 [BAY44962.1]
  SAMD00079811_70840 [BAY49455.1]
  SAMD00079811_19580 [BAY44360.1]
  SAMD00079811_68910 [BAY49262.1]
  SAMD00079811_48800 [BAY47263.1]
  SAMD00079811_32840 [BAY45677.1]
  SAMD00079811_63560 [BAY48730.1]
  SAMD00079811_54830 [BAY47864.1]
  SAMD00079811_39600 [BAY46351.1]
  SAMD00079811_38910 [BAY46283.1]
  SAMD00079811_60030 [BAY48380.1]
  SAMD00079811_29470 [BAY45344.1]
  SAMD00079811_74860 [BAY49857.1]
  SAMD00079811_68950 [BAY49266.1]
  SAMD00079811_45950 [BAY46979.1]
  SAMD00079811_02240 [BAY42646.1]
  SAMD00079811_25670 [BAY44965.1]
  SAMD00079811_63570 [BAY48731.1]
  SAMD00079811_34810 [BAY45874.1]
  SAMD00079811_68920 [BAY49263.1]
  SAMD00079811_43970 [BAY46784.1]
  SAMD00079811_60010 [BAY48378.1]
  SAMD00079811_39020 [BAY46294.1]
  SAMD00079811_45930 (fragment) [BAY46977.1]
  SAMD00079811_55660 [BAY47947.1]
  SAMD00079811_61330 [BAY48508.1]
  SAMD00079811_28830 [BAY45280.1]
  SAMD00079811_60120 [BAY48389.1]
  SAMD00079811_56810 [BAY48062.1]
  SAMD00079811_68930 [BAY49264.1]
  SAMD00079811_45830 [BAY46967.1]
  SAMD00079811_63460 [BAY48720.1]
  SAMD00079811_17740 [BAY44178.1]
  SAMD00079811_58580 [BAY48237.1]
  SAMD00079811_70830 [BAY49454.1]
  SAMD00079811_47780 [BAY47162.1]
  SAMD00079811_46070 [BAY46991.1]
  SAMD00079811_25650 [BAY44963.1]
  SAMD00079811_44200 (fragment) [BAY46805.1]
  SAMD00079811_48820 [BAY47265.1]
  SAMD00079811_39710 [BAY46362.1]
  SAMD00079811_60990 [BAY48474.1]
  SAMD00079811_39110 [BAY46303.1]
  SAMD00079811_10030 [BAY43423.1]
  SAMD00079811_23660 [BAY44764.1]
  SAMD00079811_61000 [BAY48475.1]
  SAMD00079811_72830 [BAY49654.1]
  SAMD00079811_39640 [BAY46355.1]
GT2+GT4
  SAMD00079811_02270 [BAY42649.1]
GT4
  SAMD00079811_60980 [BAY48473.1]
  SAMD00079811_45910 [BAY46975.1]
  SAMD00079811_37370 [BAY46129.1]
  SAMD00079811_60940 [BAY48469.1]
  SAMD00079811_17720 [BAY44176.1]
  SAMD00079811_45960 [BAY46980.1]
  SAMD00079811_29480 [BAY45345.1]
  SAMD00079811_56790 [BAY48060.1]
  SAMD00079811_60150 (MtfB) [BAY48392.1]
  SAMD00079811_68940 [BAY49265.1]
  SAMD00079811_47110 [BAY47095.1]
  SAMD00079811_75530 [BAY49924.1]
  SAMD00079811_54000 [BAY47781.1]
  SAMD00079811_60930 [BAY48468.1]
  SAMD00079811_72350 [BAY49606.1]
  SAMD00079811_45860 [BAY46970.1]
  SAMD00079811_40450 [BAY46433.1]
  SAMD00079811_43380 [BAY46725.1]
  SAMD00079811_45940 [BAY46978.1]
  SAMD00079811_54790 [BAY47860.1]
  SAMD00079811_61580 [BAY48533.1]
  SAMD00079811_38920 [BAY46284.1]
  SAMD00079811_45820 [BAY46966.1]
  SAMD00079811_48850 [BAY47268.1]
  SAMD00079811_60040 [BAY48381.1]
  SAMD00079811_75540 [BAY49925.1]
  SAMD00079811_57680 [BAY48148.1]
  SAMD00079811_39180 [BAY46310.1]
  SAMD00079811_39130 [BAY46305.1]
  SAMD00079811_39000 [BAY46292.1]
  SAMD00079811_49800 [BAY47362.1]
  SAMD00079811_38990 [BAY46291.1]
  SAMD00079811_55420 [BAY47923.1]
  SAMD00079811_17870 [BAY44191.1]
  SAMD00079811_66650 [BAY49036.1]
  SAMD00079811_38950 [BAY46287.1]
  SAMD00079811_58540 [BAY48233.1]
  SAMD00079811_32020 [BAY45596.1]
  SAMD00079811_02260 [BAY42648.1]
  SAMD00079811_54120 [BAY47793.1]
  SAMD00079811_61280 [BAY48503.1]
  SAMD00079811_05690 [BAY42991.1]
  SAMD00079811_75630 [BAY49934.1]
  SAMD00079811_58560 [BAY48235.1]
  SAMD00079811_09880 [BAY43408.1]
  SAMD00079811_29200 [BAY45317.1]
  SAMD00079811_46010 [BAY46985.1]
  SAMD00079811_11710 [BAY43591.1]
  SAMD00079811_60000 [BAY48377.1]
  SAMD00079811_29490 [BAY45346.1]
  SAMD00079811_39680 [BAY46359.1]
  SAMD00079811_20520 [BAY44452.1]
  SAMD00079811_60200 [BAY48397.1]
  SAMD00079811_45880 [BAY46972.1]
  SAMD00079811_38970 [BAY46289.1]
  SAMD00079811_05650 [BAY42987.1]
  SAMD00079811_38940 [BAY46286.1]
  SAMD00079811_54490 [BAY47830.1]
  SAMD00079811_47000 [BAY47084.1]
  SAMD00079811_60160 [BAY48393.1]
  SAMD00079811_60140 [BAY48391.1]
GT5
  SAMD00079811_38590 (Glga_2) [BAY46251.1]
  SAMD00079811_02590 (Glga_1) [BAY42681.1]
GT8
  SAMD00079811_02560 [BAY42678.1]
GT9
  SAMD00079811_75510 [BAY49922.1]
  SAMD00079811_75620 [BAY49933.1]
  SAMD00079811_75610 [BAY49932.1]
  SAMD00079811_32940 [BAY45687.1]
GT19
  SAMD00079811_37450 (LpxB) [BAY46137.1]
GT21
  SAMD00079811_46690 [BAY47053.1]
  SAMD00079811_46680 [BAY47052.1]
GT26
  SAMD00079811_05640 [BAY42986.1]
  SAMD00079811_27060 [BAY45104.1]
  SAMD00079811_48750 [BAY47258.1]
  SAMD00079811_68850 [BAY49256.1]
  SAMD00079811_39550 [BAY46346.1]
  SAMD00079811_59910 [BAY48368.1]
GT28
  SAMD00079811_63120 [BAY48686.1]
GT35
  SAMD00079811_36870 [BAY46079.1]
  SAMD00079811_67330 (fragment) [BAY49104.1]
  SAMD00079811_42190 [BAY46606.1]
  SAMD00079811_67310 (fragment) [BAY49102.1]
GT39
  SAMD00079811_29680 [BAY45365.1]
GT51
  SAMD00079811_01990 [BAY42621.1]
  SAMD00079811_56490 [BAY48030.1]
  SAMD00079811_10890 [BAY43509.1]
  SAMD00079811_12620 [BAY43682.1]
GT76
  SAMD00079811_23990 [BAY44797.1]
GT119
  SAMD00079811_26130 [BAY45011.1]
  SAMD00079811_61780 [BAY48553.1]
GT121
  SAMD00079811_25310 [BAY44929.1]
  SAMD00079811_39610 [BAY46352.1]
GTnc
  SAMD00079811_05670 [BAY42989.1]
  SAMD00079811_48870 [BAY47270.1]
  SAMD00079811_75600 [BAY49931.1]
  SAMD00079811_58530 [BAY48232.1]
  SAMD00079811_05660 [BAY42988.1]
  SAMD00079811_46030 [BAY46987.1]
  SAMD00079811_19560 [BAY44358.1]
  SAMD00079811_64790 [BAY48850.1]
  SAMD00079811_24020 [BAY44800.1]
  SAMD00079811_63550 [BAY48729.1]
  SAMD00079811_61310 [BAY48506.1]
  SAMD00079811_58570 [BAY48236.1]
PLnc
  SAMD00079811_44910 [BAY46876.1]
CE4
  SAMD00079811_24040 [BAY44802.1]
CE9
  SAMD00079811_13570 [BAY43775.1]
CE11
  SAMD00079811_37420 [BAY46134.1]
CBM13
  SAMD00079811_04920 (AbfB) [BAY42914.1]
CBM48+GH13
  SAMD00079811_77150 [BAY50086.1]
  SAMD00079811_56960 [BAY48077.1]
  SAMD00079811_44100 [BAY46797.1]
  SAMD00079811_44710 [BAY46856.1]
  SAMD00079811_80690 [BAY50440.1]
  SAMD00079811_44090 [BAY46796.1]
  SAMD00079811_47700 [BAY47154.1]
CBM50
  SAMD00079811_47190 [BAY47103.1]
  SAMD00079811_32990 [BAY45692.1]
  SAMD00079811_40140 [BAY46404.1]